Phosphatidylserine biosynthesis in Nesospiza acunhae

Class: Phospholipid metabolism. Proteins placed by automatic annotation (unreviewed entries).

Member: L-serine-phosphatidylethanolamine phosphatidyltransferase (EC 2.7.8.29). Genes: Ptdss1_0 (NESACU_R06913, A0A7K7S849)
  a 1,2-diacyl-sn-glycero-3-phosphoethanolamine + L-serine = a 1,2-diacyl-sn-glycero-3-phospho-L-serine + ethanolamine [RHEA:27606]
  1-(1Z-octadecenyl)-2-(5Z,8Z,11Z,14Z- eicosatetraenoyl)-sn-glycero-3-phosphoethanolamine + L-serine = 1-(1Z-octadecenyl)-2-(5Z,8Z,11Z,14Z-eicosatetraenoyl)-sn-glycero-3-phospho-L-serine + ethanolamine [RHEA:41604]
  1-hexadecanoyl-2-(4Z,7Z,10Z,13Z,16Z,19Z-docosahexaenoyl)-sn-glycero-3-phosphoethanolamine + L-serine = 1-hexadecanoyl-2-(4Z,7Z,10Z,13Z,16Z,19Z-docosahexaenoyl)-sn-glycero-3-phosphoserine + ethanolamine [RHEA:41488]
  1-octadecanoyl-2-(4Z,7Z,10Z,13Z,16Z,19Z-docosahexaenoyl)-sn-glycero-3-phosphoethanolamine + L-serine = 1-octadecanoyl-2-(4Z,7Z,10Z,13Z,16Z,19Z-docosahexaenoyl)-sn-glycero-3-phosphoserine + ethanolamine [RHEA:41492]
  1-hexadecanoyl-2-(9Z-octadecenoyl)-sn-glycero-3-phosphoethanolamine + L-serine = 1-hexadecanoyl-2-(9Z-octadecenoyl)-sn-glycero-3-phospho-L-serine + ethanolamine [RHEA:41484]
  1-octadecanoyl-2-(9Z-octadecenoyl)-sn-glycero-3-phosphoethanolamine + L-serine = 1-octadecanoyl-2-(9Z-octadecenoyl)-sn-glycero-3-phospho-L-serine + ethanolamine [RHEA:40795]
  1-(1Z-octadecenyl)-2-(9Z-octadecenoyl)-sn-glycero-3-phosphoethanolamine + L-serine = 1-(1Z-octadecenyl)-2-(9Z-octadecenoyl)-sn-glycero-3-phospho-L-serine + ethanolamine [RHEA:41600]
  1-octadecanoyl-2-(5Z,8Z,11Z,14Z)-eicosatetraenoyl-sn-glycero-3-phosphoethanolamine + L-serine = 1-octadecanoyl-2-(5Z,8Z,11Z,14Z)-eicosatetraenoyl-sn-glycero-3-phosphoserine + ethanolamine [RHEA:41500]
  1-(1Z-octadecenyl)-2-(4Z,7Z,10Z,13Z,16Z,19Z-docosahexaenoyl)-sn-glycero-3-phosphoethanolamine + L-serine = 1-(1Z-octadecenyl)-2-(4Z,7Z,10Z,13Z,16Z,19Z-docosahexaenoyl)-sn-glycero-3-phospho-L-serine + ethanolamine [RHEA:41496]
Member: L-serine-phosphatidylethanolamine phosphatidyltransferase (EC 2.7.8.29). Genes: Ptdss1_1 (NESACU_R13754, A0A7K7SEH9)
  a 1,2-diacyl-sn-glycero-3-phosphoethanolamine + L-serine = a 1,2-diacyl-sn-glycero-3-phospho-L-serine + ethanolamine [RHEA:27606]
  a 1,2-diacyl-sn-glycero-3-phosphocholine + L-serine = a 1,2-diacyl-sn-glycero-3-phospho-L-serine + choline [RHEA:45088]
